EMBL GEMs Dolosicoccus paucivorans DSM 15742: Glycine and Serine Metabolism
Organism: Dolosicoccus paucivorans DSM 15742
7 reactions and 11 genes.
The model file names no subsystems; reactions are grouped by the subsystem or pathway that their identifiers have in BiGG, VMH, KEGG or MetaCyc, so a group may be only a fragment of its pathway.

1. Alanine glyoxylate aminotransferase  irreversible, EC 2.6.1.44
   L-Alanine + Glyoxylate ⇌ Glycine + Pyruvate  (cytosol)
   Genes: WP_092084246.1

2. Glycine hydroxymethyltransferase, reversible, EC 2.1.2.1
   L-Serine + 5,6,7,8-Tetrahydrofolate ⇌ Glycine + H2O + 5,10-Methylenetetrahydrofolate  (cytosol)
   Genes: WP_092086221.1

3. Phosphoglycerate dehydrogenase, EC 1.1.1.95
   3-Phospho-D-glycerate + Nicotinamide adenine dinucleotide → 3-Phosphohydroxypyruvate + H+ + Nicotinamide adenine dinucleotide - reduced  (cytosol)
   Genes: WP_092085375.1 or WP_092085677.1 or WP_092085758.1 or WP_092086812.1

4. Phosphoserine transaminase, EC 2.6.1.52
   3-Phosphohydroxypyruvate + L-Glutamate → 2-Oxoglutarate + O-Phospho-L-serine  (cytosol)
   Genes: WP_092085373.1

5. Phosphoserine phosphatase (L-serine), EC 3.1.3.3
   H2O + O-Phospho-L-serine → Phosphate + L-Serine  (cytosol)
   Genes: WP_092085956.1

6. L-serine deaminase, EC 4.3.1.19
   L-Serine → Ammonium + Pyruvate  (cytosol)
   Genes: WP_092086784.1 or (WP_092085253.1 and WP_092085255.1)

7. L-threonine dehydrogenase, EC 1.1.1.103
   Nicotinamide adenine dinucleotide + L-Threonine → L-2-Amino-3-oxobutanoate + H+ + Nicotinamide adenine dinucleotide - reduced  (cytosol)

Genes: WP_092084246.1, WP_092086221.1, WP_092085375.1, WP_092085677.1, WP_092085758.1, WP_092086812.1, WP_092085373.1, WP_092085956.1, WP_092086784.1, WP_092085253.1, WP_092085255.1